Polypeptide chain elongation in Cryoendolithus antarcticus

Class: Protein biosynthesis. Proteins placed by automatic annotation (unreviewed entries).

Member. Genes: B0A48_11730 (A0A1V8ST44), B0A48_07674 (A0A1V8T6S3)
  ATP + H2O = ADP + phosphate + H(+) [RHEA:13065]
Other members. Genes: MEF1 (B0A48_06418, A0A1V8TBD1), MEF1 (B0A48_02342, A0A1V8TNP6)
